7,8-dihydroneopterin triphosphate biosynthesis in Leucobacter luti

Class: Cofactor biosynthesis. Proteins placed by automatic annotation (unreviewed entries).

Sub-pathway: 7,8-dihydroneopterin triphosphate from GTP
Step 1 of 1: GTP cyclohydrolase I (EC 3.5.4.16). Genes: folE (EV139_0209, A0A4Q7U480), folE (EDF62_0773, A0A4V3CYI9)
  GTP + H2O = 7,8-dihydroneopterin 3'-triphosphate + formate + H(+) [RHEA:17473]
